Organism: Solanum lycopersicum
Source: MapMan bin assignment (PLAZA 5.0)

Genes assigned to this bin (1):
- Solyc01g108260.4

MapMan bin: RNA processing > RNA modification > N6-threonylcarbamoylation > KEOPS/EKC threonylcarbamoyl-AMP synthase complex > component CGI121
Identifier: 16.5.2.2.3
Parent bin: RNA processing > RNA modification > N6-threonylcarbamoylation > KEOPS/EKC threonylcarbamoyl-AMP synthase complex
